EMBL GEMs Paracoccus aminovorans HPD 2: Glutamate metabolism
Organism: Paracoccus aminovorans HPD 2
4 reactions and 10 genes.
The model file names no subsystems; reactions are grouped by the subsystem or pathway that their identifiers have in BiGG, VMH, KEGG or MetaCyc, so a group may be only a fragment of its pathway.

1. Glutamine synthetase (GLNS), EC 6.3.1.2
   ATP + L-Glutamate + Ammonium -> ADP + L-Glutamine + H+ + Phosphate  (cytosol)
   Genes: WP_062560399.1 or WP_062562435.1 or WP_062563815.1

2. Glutamate synthase (NADPH) (GLUSy), EC 1.4.1.13
   2-Oxoglutarate + L-Glutamine + H+ + Nicotinamide adenine dinucleotide phosphate - reduced -> 2 L-Glutamate + Nicotinamide adenine dinucleotide phosphate  (cytosol)
   Genes: (WP_062561857.1 and WP_062561858.1) or (WP_062561857.1 and WP_062563964.1) or (WP_062563816.1 and WP_062563818.1)

3. Glutamate dehydrogenase  NAD (GLUDxi), EC 1.4.1.4
   L-Glutamate + H2O + Nicotinamide adenine dinucleotide -> 2-Oxoglutarate + H+ + Nicotinamide adenine dinucleotide - reduced + Ammonium  (cytosol)
   Genes: WP_062561987.1

4. Glutamate dehydrogenase (NADP) (GLUDy), EC 1.4.1.4
   L-Glutamate + H2O + Nicotinamide adenine dinucleotide phosphate <-> 2-Oxoglutarate + H+ + Nicotinamide adenine dinucleotide phosphate - reduced + Ammonium  (cytosol)
   Genes: WP_062560951.1

Genes: WP_062560399.1, WP_062562435.1, WP_062563815.1, WP_062561987.1, WP_062560951.1, WP_062561857.1, WP_062561858.1, WP_062563964.1, WP_062563816.1, WP_062563818.1